Hypericibacter-adhaerens (paromita98/RECONSTRUCTION-OF-GENOME-SCALE-METABOLIC-MODEL): genome-scale metabolic model of Hypericibacter adhaerens (continued)
- dimethylsulfoniopropanoate biosynthesis II (Spartina): 4, 34
- L-homocysteine biosynthesis: 4, 10
- seleno-amino acid detoxification and volatilization III: 4, 9
- L-methionine degradation II: 4, 9
- dimethyl sulfide biosynthesis from methionine: 4, 9
- (S)-reticuline biosynthesis I: 4, 3
- indole-3-acetate biosynthesis VI (bacteria): 4, 3
- L-tyrosine biosynthesis I: 4, 4
- beta-alanine degradation I: 4, 9
- coenzyme B biosynthesis: 4, 1
- L-tyrosine biosynthesis III: 4, 5
- L-tyrosine biosynthesis II: 4, 4
- serotonin and melatonin biosynthesis: 4, 1
- catecholamine biosynthesis: 4, 0
- traumatin and (Z)-3-hexen-1-yl acetate biosynthesis: 4, 3
- erythritol biosynthesis I: 4, 3
- erythritol biosynthesis II: 4, 3
- mannitol cycle: 4, 1
- chitin derivatives degradation: 4, 1
- D-sorbitol biosynthesis I: 4, 1
- sucrose biosynthesis III: 4, 1
- propanoyl CoA degradation I: 4, 6
- GDP-L-fucose biosynthesis I (from GDP-D-mannose): 4, 2
- putrescine degradation IV: 4, 26
- pyruvate fermentation to propanoate II (acrylate pathway): 4, 6
- glycine betaine degradation II (mammalian): 4, 10
- anthranilate degradation II (aerobic): 4, 1
- 4-hydroxy-2(1H)-quinolone biosynthesis: 4, 2
- 2'-deoxy-alpha-D-ribose 1-phosphate degradation: 4, 0
- sedoheptulose bisphosphate bypass: 4, 0
- 5-aminoimidazole ribonucleotide biosynthesis II: 4, 5
- nicotine degradation III (VPP pathway): 4, 3
- picolinate degradation: 4, 3
- L-alanine biosynthesis I: 4, 2
- L-valine degradation III (oxidative Stickland reaction): 4, 1
- PWY-8184: 4, 1
- L-leucine degradation V (oxidative Stickland reaction): 4, 1
- all-trans-farnesol biosynthesis: 4, 0
- bisabolene biosynthesis (engineered): 4, 0
- L-histidine degradation I: 4, 4
- phosphopantothenate biosynthesis III (archaebacteria): 4, 3
- L-proline biosynthesis IV: 4, 0
- N-hydroxy-L-pipecolate biosynthesis: 4, 0
- vitamin E biosynthesis (tocopherols): 4, 2
- 5'-deoxyadenosine degradation II: 4, 0
- CMP-3-deoxy-D-manno-octulosonate biosynthesis: 4, 2
- tetrahydrofolate biosynthesis II: 4, 0
- L-lactaldehyde degradation (anaerobic): 4, 0
- CMP-N-acetylneuraminate biosynthesis II (bacteria): 4, 1
- pyrimidine deoxyribonucleosides degradation: 4, 0
- D-glucuronate degradation III: 4, 1
- D-galacturonate degradation III: 4, 1
- L-arginine degradation IX (arginine:pyruvate transaminase pathway): 4, 19
- glycine betaine biosynthesis I (Gram-negative bacteria): 4, 34
- choline degradation I: 4, 34
- 4-hydroxyacetophenone degradation: 4, 19
- coenzyme A biosynthesis III (archaea): 4, 2
- factor 430 biosynthesis: 4, 1
- heme b biosynthesis V (aerobic): 4, 2
- adenosylcobalamin salvage from cobalamin: 4, 0
- cobalamin salvage (eukaryotic): 4, 0
- 1,3-dichlorobenzene degradation: 4, 0
- chlorobenzene degradation: 4, 0
- 1,2-dichlorobenzene degradation: 4, 0
- 1,2,4-trichlorobenzene degradation: 4, 0
- 1,2,4,5-tetrachlorobenzene degradation: 4, 0
- 3-chlorotoluene degradation I: 4, 0
- 2,4-dichlorotoluene degradation: 4, 0
- 2,5-dichlorotoluene degradation: 4, 0
- 3,4-dichlorotoluene degradation: 4, 0
- formate to nitrite electron transfer: 4, 1
- heptadecane biosynthesis: 4, 1
- alkane biosynthesis I: 4, 1
- iso-bile acids biosynthesis II: 4, 0
- brassinolide biosynthesis II: 4, 0
- brassinolide biosynthesis I: 4, 0
- PWY2: 3, 1
- nylon-6 oligomer degradation: 3, 22
- ATP biosynthesis: 3, 16
- molybdenum cofactor biosynthesis: 3, 21
- arsenate detoxification I: 3, 31
- EXC-STARCH-N27: 3, 58
- ethylene biosynthesis III (microbes): 3, 1
- coenzyme A biosynthesis II (eukaryotic): 3, 3
- carbon tetrachloride degradation II: 3, 1
- polyphosphate metabolism: 3, 1
- lactate biosynthesis (archaea): 3, 20
- gentisate degradation II: 3, 2
- L-threonine degradation I: 3, 3
- PWY-8443: 3, 2
- L-serine degradation: 3, 1
- sulfolactate degradation II: 3, 2
- tetracenomycin C biosynthesis: 3, 5
- curacin A biosynthesis: 3, 5
- acetate conversion to acetyl-CoA: 3, 3
- lupulone and humulone biosynthesis: 3, 3
- colupulone and cohumulone biosynthesis: 3, 3
- adlupulone and adhumulone biosynthesis: 3, 3
- PWY-8328: 3, 3
- ketolysis: 3, 8
- L-alanine degradation II (to D-lactate): 3, 1
- L-glutamine biosynthesis I: 3, 2
- glutaminyl-tRNAgln biosynthesis via transamidation: 3, 3
- trans-4-hydroxy-L-proline degradation II: 3, 21
- D-galactarate degradation II: 3, 20
- D-galactose detoxification: 3, 0
- mycolyl-arabinogalactan-peptidoglycan complex biosynthesis: 3, 0
- UDP-alpha-D-galactose biosynthesis: 3, 0
- trehalose degradation IV: 3, 1
- trehalose degradation I (low osmolarity): 3, 1
- L-threonine degradation II: 3, 2
- UDP-N-acetyl-alpha-D-mannosaminouronate biosynthesis: 3, 0
- Salmonella enterica serotype O:54 O antigen biosynthesis: 3, 0
- Escherichia coli serotype O:85/Salmonella enterica serotype O:17 O antigen biosynthesis: 3, 0
- Escherichia coli serotype O:1B/Salmonella enterica serotype O:42 O antigen biosynthesis: 3, 0
- glycolate and glyoxylate degradation II: 3, 2
- dipicolinate biosynthesis: 3, 3
- oxalate degradation VI: 3, 1
- selenate reduction: 3, 2
- 5,6-dimethylbenzimidazole biosynthesis I (aerobic): 3, 1
- L-serine biosynthesis II: 3, 1
- thiamine diphosphate biosynthesis II (Bacillus): 3, 0
- thiamine diphosphate biosynthesis I (E. coli): 3, 0
- ascorbate glutathione cycle: 3, 0
- L-histidine degradation V: 3, 3
- L-homophenylalanine biosynthesis: 3, 3
- epoxysqualene biosynthesis: 3, 2
- myo-inositol degradation I: 3, 1
- 4-aminobutanoate degradation III: 3, 34
- hydroxycinnamic acid tyramine amides biosynthesis: 3, 0
- (S)-reticuline biosynthesis II: 3, 12
- sucrose degradation VII (sucrose 3-dehydrogenase): 3, 1
- sucrose degradation I (sucrose phosphotransferase): 3, 1
- CMP-legionaminate biosynthesis I: 3, 2
- PWY3O-1743: 3, 2
- beta-(1,4)-mannan degradation: 3, 2
- beta-1,4-D-mannosyl-N-acetyl-D-glucosamine degradation: 3, 2
- sulfide oxidation III (to sulfite): 3, 0
- sulfur oxidation I (aerobic): 3, 0
- 2-amino-3-hydroxycyclopent-2-enone biosynthesis: 3, 1
- conversion of succinate to propanoate: 3, 7
- pentose phosphate pathway (oxidative branch) I: 3, 0
- GDP-D-rhamnose biosynthesis: 3, 1
- VTC2 cycle: 3, 0
- extended VTC2 cycle: 3, 0
- L-cysteine degradation III: 3, 4
- putrescine degradation V: 3, 26
- 2,4-dinitrotoluene degradation: 3, 13
- formate assimilation into 5,10-methylenetetrahydrofolate: 3, 3
- formaldehyde oxidation VII (THF pathway): 3, 2
- aliphatic glucosinolate biosynthesis, side chain elongation cycle: 3, 3
- L-leucine degradation IV (Stickland reaction): 3, 1
- L-histidine degradation VI: 3, 4
- D-arabinose degradation I: 3, 20
- nicotinate degradation III: 3, 3
- mevalonate degradation: 3, 2
- L-threonine biosynthesis: 3, 2
- ribitol degradation: 3, 1
- CMP-8-amino-3,8-dideoxy-D-manno-octulosonate biosynthesis: 3, 1
- oxalate degradation II: 3, 3
- methylamine degradation II: 3, 5
- stellatic acid biosynthesis: 3, 0
- methylglyoxal degradation I: 3, 1
- L-idonate degradation: 3, 1
- N-acetylneuraminate and N-acetylmannosamine degradation I: 3, 0
- PYR-TO-BUT-NADPH: 3, 4
- L-arginine degradation VIII (arginine oxidase pathway): 3, 16
- retinoate biosynthesis I: 3, 18
- methylquercetin biosynthesis: 3, 0
- polymethylated quercetin biosynthesis: 3, 0
- dTDP-4-O-demethyl-beta-L-noviose biosynthesis: 3, 2
- dTDP-3-acetamido-3,6-dideoxy-alpha-D-glucose biosynthesis: 3, 3
- dTDP-alpha-D-mycaminose biosynthesis: 3, 3
- dTDP-L-daunosamine biosynthesis: 3, 2
- dTDP-sibirosamine biosynthesis: 3, 2
- gamma-butyrobetaine degradation: 3, 2
- allantoin degradation to ureidoglycolate I (urea producing): 3, 1
- allantoin degradation to ureidoglycolate II (ammonia producing): 3, 1
- D-xylose degradation VI: 3, 0
- penicillin G and penicillin V biosynthesis: 3, 0
- cyanide detoxification I: 3, 0
- cyanide degradation: 3, 0
- fluoroacetate degradation: 3, 1
- butachlor degradation: 3, 1
- phosphopantothenate biosynthesis II: 3, 1
- gamma-hexachlorocyclohexane degradation: 3, 0
- pentachlorophenol degradation: 3, 0
- 4-sulfocatechol degradation: 3, 0
- 3,5-dichlorocatechol degradation: 3, 0
- 4-chlorocatechol degradation: 3, 0
- 3-chlorocatechol degradation I (ortho): 3, 0
- 4,5-dichlorocatechol degradation: 3, 0
- 3,4,6-trichlorocatechol degradation: 3, 0
- 2,4,6-trichlorophenol degradation: 3, 0
- 3-chlorocatechol degradation II (ortho): 3, 0
- heme b biosynthesis II (oxygen-independent): 3, 1
- taurine biosynthesis I: 3, 1
- taurine biosynthesis II: 3, 1
- L-selenocysteine biosynthesis I (bacteria): 3, 3
- arachidonate metabolites biosynthesis: 3, 4
- phytosterol biosynthesis (plants): 3, 1
- coenzyme B/coenzyme M regeneration I (methanophenazine-dependent): 3, 3
- phosphinothricin tripeptide biosynthesis: 3, 1
- phosalacine biosynthesis: 3, 1
- parathion degradation: 3, 2
- methyl parathion degradation: 3, 2
- paraoxon degradation: 3, 2
- chlorpyrifos degradation: 3, 2
- thiazole component of thiamine diphosphate biosynthesis I: 3, 4
- THIAZOLE-SYN-GS1: 3, 4
- two-component alkanesulfonate monooxygenase: 3, 1
- ethene and chloroethene degradation: 3, 2
- menaquinol-8 biosynthesis: 3, 1
- menaquinol-7 biosynthesis: 3, 1
- menaquinol-9 biosynthesis: 3, 1
- menaquinol-6 biosynthesis: 3, 1
- menaquinol-10 biosynthesis: 3, 1
- menaquinol-11 biosynthesis: 3, 1
- menaquinol-12 biosynthesis: 3, 1
- menaquinol-13 biosynthesis: 3, 1
- menaquinol-4 biosynthesis I: 3, 1
- thioredoxin pathway: 3, 1
- biotin-carboxyl carrier protein assembly: 3, 5
- NADH to cytochrome bo oxidase electron transfer I: 3, 7
- reductive monocarboxylic acid cycle: 3, 0
- PWY-8275: 3, 0
- NADH to cytochrome bd oxidase electron transfer II: 3, 7
- glutathione-glutaredoxin redox reactions: 3, 0
- cholesterol degradation to androstenedione III (anaerobic): 3, 0
- pyruvate to cytochrome bd oxidase electron transfer: 3, 2
- homospermidine biosynthesis II: 2, 1
- NADPH to cytochrome c oxidase via plastocyanin: 2, 6
- arsenate detoxification III (mycothiol): 2, 28
- arsenate detoxification II: 2, 28
- roxarsone degradation I: 2, 28
- PI-ABC-TRANS: 2, 19
- NA-F0F1ATPSYN: 2, 17
- glutathione-peroxide redox reactions: 2, 1
- cyanate degradation: 2, 3
- CO2 fixation into oxaloacetate (anaplerotic): 2, 3
- NAD biosynthesis III (from nicotinamide): 2, 0
- flavin biosynthesis IV (mammalian): 2, 1
- L-methionine degradation I (to L-homocysteine): 2, 1
- 2'-deoxymugineic acid phytosiderophore biosynthesis: 2, 1
- S-adenosyl-L-methionine biosynthesis: 2, 1
- adenosine nucleotides degradation III: 2, 1
- L-lactaldehyde degradation (aerobic): 2, 17
- methylglyoxal degradation VII: 2, 23
- L-malate degradation II: 2, 5
- protocatechuate degradation I (meta-cleavage pathway): 2, 20
- acetate and ATP formation from acetyl-CoA II: 2, 4
- methoxylated aromatic compound degradation II: 2, 4
- acetate and ATP formation from acetyl-CoA I: 2, 2
- sulfoacetaldehyde degradation I: 2, 2
- pyruvate fermentation to acetate II: 2, 2
- acetoacetate degradation (to acetyl CoA): 2, 7
- L-glutamate biosynthesis II: 2, 3
- L-glutamate degradation X: 2, 3
- L-glutamine degradation I: 2, 1
- L-glutamate biosynthesis I: 2, 1
- D-glucarate degradation II: 2, 19
- L-lyxonate degradation: 2, 20
- teichuronic acid biosynthesis (B. subtilis 168): 2, 1
- citrate degradation: 2, 0
- 6-hydroxymethyl-dihydropterin diphosphate biosynthesis III (Chlamydia): 2, 2
- ectoine biosynthesis: 2, 2
- 3-dehydroquinate biosynthesis II (archaea): 2, 2
- spermidine biosynthesis II: 2, 2
- norspermidine biosynthesis: 2, 2
- grixazone biosynthesis: 2, 2
- L-methionine biosynthesis IV: 2, 2
- cremeomycin biosynthesis: 2, 2
- PWY-6559-2: 2, 2
- L-asparagine biosynthesis I: 2, 1
- dissimilatory sulfate reduction I (to hydrogen sufide)): 2, 2
- sulfite oxidation III: 2, 2
- L-ornithine degradation II (Stickland reaction): 2, 2
- N-3-oxalyl-L-2,3-diaminopropanoate biosynthesis: 2, 2
- vancomycin resistance II: 2, 0
- L-ascorbate biosynthesis VII (plants, D-galacturonate pathway): 2, 0
- L-ascorbate degradation III: 2, 0
- L-ascorbate degradation II (bacterial, aerobic): 2, 0
- S-methyl-L-methionine cycle: 2, 0
- seleno-amino acid detoxification and volatilization II: 2, 0
- L-tyrosine degradation II: 2, 3
- 4-hydroxyphenylpyruvate biosynthesis: 2, 3
- L-tyrosine degradation IV (to 4-methylphenol): 2, 3
- atromentin biosynthesis: 2, 3
- vancomycin resistance I: 2, 0
- 4-aminobutanoate degradation I: 2, 27
- nicotine degradation I (pyridine pathway): 2, 27
- 4-aminobutanoate degradation II: 2, 27
- methanofuran biosynthesis: 2, 0
- betaxanthin biosynthesis (via dopamine): 2, 0
- octopamine biosynthesis: 2, 0
- L-dopa degradation II (bacterial): 2, 0
- 2-aminoethylphosphonate degradation I: 2, 1
- glycine biosynthesis IV: 2, 1
- L-threonine degradation IV: 2, 1
- N-acetylglucosamine degradation I: 2, 0
- chitin degradation I (archaea): 2, 0
- D-mannose degradation I: 2, 1
- mannitol biosynthesis: 2, 1
- urea degradation I: 2, 1
- nitrate reduction II (assimilatory): 2, 2
- 2-nitrobenzoate degradation II: 2, 0
- anthranilate degradation I (aerobic): 2, 0
- L-ascorbate biosynthesis II (L-gulose pathway): 2, 0
- GDP-L-galactose biosynthesis: 2, 0
- PWY3: 2, 2
- PWY-8120: 2, 8
- glycine biosynthesis I: 2, 1
- CDP-4-dehydro-3,6-dideoxy-D-glucose biosynthesis: 2, 2
- anthranilate degradation III (anaerobic): 2, 0
- 2-heptyl-3-hydroxy-4(1H)-quinolone biosynthesis: 2, 0
- aurachin RE biosynthesis: 2, 0
- aurachin A, B, C and D biosynthesis: 2, 0
- acridone alkaloid biosynthesis: 2, 2
- glycerol degradation II: 2, 0
- glycerol degradation V: 2, 1
- phosphatidylcholine resynthesis via glycerophosphocholine: 2, 1
- phospholipid remodeling (phosphatidylethanolamine, yeast): 2, 1
- PRPP biosynthesis: 2, 1
- pyrimidine ribonucleosides salvage II: 2, 2
- canavanine biosynthesis: 2, 2
- nicotinate degradation II: 2, 1
- L-arginine degradation IV (arginine decarboxylase/agmatine deiminase pathway): 2, 4
- putrescine biosynthesis II: 2, 4
- 4-hydroxybenzoate biosynthesis IV (plants): 2, 12
- 4-chlorobenzoate degradation: 2, 0
- plastoquinol-9 biosynthesis I: 2, 1
- terrequinone A biosynthesis: 2, 0
- S-methyl-5'-thioadenosine degradation II: 2, 0
- Rapoport-Luebering glycolytic shunt: 2, 1
- 2-deoxy-D-glucose 6-phosphate degradation: 2, 2
- xylitol degradation: 2, 1
- tetrahydrofolate salvage from 5,10-methenyltetrahydrofolate: 2, 1
- trans, trans-farnesyl diphosphate biosynthesis: 2, 0
- 4-aminobenzoate biosynthesis: 2, 3
- indole-3-acetate degradation II: 2, 0
- L-phenylalanine degradation I (aerobic): 2, 1
- L-tyrosine biosynthesis IV: 2, 1
- L-phenylalanine degradation V: 2, 1
- 3-dehydroquinate biosynthesis I: 2, 2
- pyrimidine ribonucleosides degradation: 2, 0
- D-glucuronate degradation I: 2, 2
- ferrichrome A biosynthesis: 2, 1
- L-arginine degradation XII: 2, 4
- methyl phomopsenoate biosynthesis: 2, 0
- cyclohexanol degradation: 2, 18
- L-lysine degradation III: 2, 22
- dTDP-D-forosamine biosynthesis: 2, 2
- dTDP-D-desosamine biosynthesis: 2, 2
- dTDP-3-acetamido-alpha-D-fucose biosynthesis: 2, 2
- dTDP-D-olivose, dTDP-D-oliose and dTDP-D-mycarose biosynthesis: 2, 2
- dTDP-L-olivose biosynthesis: 2, 2
- dTDP-L-mycarose biosynthesis: 2, 2
- dTDP-L-megosamine biosynthesis: 2, 2
- dTDP-D-beta-fucofuranose biosynthesis: 2, 2
- dTDP-N-acetylthomosamine biosynthesis: 2, 2
- dTDP-N-acetylviosamine biosynthesis: 2, 2
- dTDP-6-deoxy-alpha-D-allose biosynthesis: 2, 2
- dTDP-beta-L-4-epi-vancosamine biosynthesis: 2, 2
- dTDP-beta-L-digitoxose biosynthesis: 2, 2
- dTDP-D-ravidosamine and dTDP-4-acetyl-D-ravidosamine biosynthesis: 2, 2
- quinate degradation II: 2, 1
- trimethylamine degradation: 2, 2
- L-arabinose degradation V: 2, 3
- glycine betaine biosynthesis III (plants): 2, 34
- glycine betaine biosynthesis II (Gram-positive bacteria): 2, 34
- beta-alanine biosynthesis IV: 2, 34
- gentisate degradation I: 2, 0
- C20 prostanoid biosynthesis: 2, 3
- D-arabinose degradation IV: 2, 0
- L-methionine salvage from L-homocysteine: 2, 1
- heme b biosynthesis IV (Gram-positive bacteria): 2, 1
- 8-amino-7-oxononanoate biosynthesis III: 2, 5
- thiamine diphosphate biosynthesis III (Staphylococcus): 2, 0
- thiamine diphosphate biosynthesis IV (eukaryotes): 2, 0
- thiamine salvage IV (yeast): 2, 0
- phytate degradation I: 2, 2
- morphine biosynthesis: 2, 1
- L-selenocysteine biosynthesis II (archaea and eukaryotes): 2, 2
- 4-nitrotoluene degradation II: 2, 16
- 4-chloronitrobenzene degradation: 2, 16
- 2-amino-3-carboxymuconate semialdehyde degradation to glutaryl-CoA: 2, 16
- 2-amino-3-carboxymuconate semialdehyde degradation to 2-hydroxypentadienoate: 2, 16
- 2-aminophenol degradation: 2, 16
- adenosylcobalamin biosynthesis from adenosylcobinamide-GDP I: 2, 1
- adeninyl adenosylcobamide biosynthesis from adenosylcobinamide-GDP: 2, 1
- 2-methyladeninyl adenosylcobamide biosynthesis from adenosylcobinamide-GDP: 2, 1
- 5-methoxy-6-methylbenzimidazolyl adenosylcobamide biosynthesis from adenosylcobinamide-GDP: 2, 1
- 5-methoxybenzimidazolyl adenosylcobamide biosynthesis from adenosylcobinamide-GDP: 2, 1
- 5-methylbenzimidazolyl adenosylcobamide biosynthesis from adenosylcobinamide-GDP: 2, 1
- 5-hydroxybenzimidazolyl adenosylcobamide biosynthesis from adenosylcobinamide-GDP: 2, 1
- benzimidazolyl adenosylcobamide biosynthesis from adenosylcobinamide-GDP: 2, 1
- L-arginine degradation II (AST pathway): 2, 2
- S-methyl-5-thio-alpha-D-ribose 1-phosphate degradation I: 2, 0
- ergosterol biosynthesis I: 2, 1
- 24-epi-campesterol, fucosterol, and clionasterol biosynthesis (diatoms): 2, 1
- PWY-8410: 2, 1
- PWY-8411: 2, 1
- Kdo transfer to lipid IVA I: 2, 0
- Kdo transfer to lipid IVA (Brucella): 2, 0
- Kdo transfer to lipid IVA (H. pylori): 2, 0
- Kdo transfer to lipid IVA (P. putida): 2, 0
- Kdo transfer to lipid IVA (P. gingivalis): 2, 0
- Kdo transfer to lipid IVA (generic): 2, 0
- penicillin K biosynthesis: 2, 0
- proline to cytochrome bo oxidase electron transfer: 2, 9
- (5R)-carbapenem carboxylate biosynthesis: 2, 9
- 2-chloroacrylate degradation I: 2, 1
- cyanuric acid degradation II: 2, 1
- L-sorbose degradation: 2, 0
- D-sorbitol degradation II: 2, 0
- plastoquinol-9 biosynthesis II: 2, 0
- chlorophyll a degradation I: 2, 1
- chlorophyll a degradation II: 2, 1
- chlorophyll a degradation III: 2, 1
- GDP-D-glycero-alpha-D-manno-heptose biosynthesis: 2, 0
- vanillin and vanillate degradation I: 2, 1
- vanillin and vanillate degradation II: 2, 1
- neoxanthin biosynthesis: 2, 0
- protein S-nitrosylation and denitrosylation: 2, 1
- vitamin E biosynthesis (tocotrienols): 2, 1
- nonaprenyl diphosphate biosynthesis I: 2, 1
- nonaprenyl diphosphate biosynthesis II: 2, 1
- uracil degradation III: 2, 0
- diploterol and cycloartenol biosynthesis: 2, 1
- hopanoid biosynthesis (bacteria): 2, 1
- putrescine degradation II: 2, 3
- candicidin biosynthesis: 2, 2
- 2-oxobutanoate degradation II: 2, 0
- palmitoleate biosynthesis IV (fungi and animals): 2, 1
- FD-NADH-OXIDO: 2, 1
- glycolate and glyoxylate degradation III: 2, 2
- L-alanine biosynthesis III: 2, 3
- molybdopterin biosynthesis: 2, 3
- [2Fe-2S] iron-sulfur cluster biosynthesis: 2, 3
- tRNA-uridine 2-thiolation and selenation (bacteria): 2, 3
- bis(guanylyl molybdopterin) cofactor sulfurylation: 2, 3
- cytidylyl molybdenum cofactor sulfurylation: 2, 3
- sulfoquinovose degradation I: 2, 1
- LDH-ETF-PWY: 2, 2
- alkylnitronates degradation: 1, 4
- BACTERIOFERRITIN-PWY: 1, 0
- arsenite oxidation I (respiratory): 1, 5
- arsenite to oxygen electron transfer (via azurin): 1, 5
- dipyrromethane cofactor biosynthesis: 1, 1
- PWY2B4Q-9: 1, 16
- oleandomycin activation/inactivation: 1, 16
- PWY-8421: 1, 16
- PWY-8422: 1, 16
- PWY-8423: 1, 16
- iron reduction and absorption: 1, 0
- L-glutamate biosynthesis IV: 1, 2
- L-glutamine degradation II: 1, 2
- urea degradation II: 1, 1
- guadinomine B biosynthesis: 1, 1
- D-malate degradation: 1, 1
- methylgallate degradation: 1, 3
- D-serine degradation: 1, 1
- L-glutamate degradation I: 1, 1
- ethene biosynthesis IV (engineered): 1, 1
- L-glutamate biosynthesis III: 1, 2
- 5-oxo-L-proline metabolism: 1, 1
- L-alanine degradation III: 1, 0
- L-alanine biosynthesis II: 1, 0
- oxalate degradation IV: 1, 1
- UDP-alpha-D-glucuronate biosynthesis (from UDP-glucose): 1, 1
- UDP-beta-L-rhamnose biosynthesis: 1, 1
- glycine degradation (Stickland reaction): 1, 2
- phosphonoacetate degradation: 1, 1
- glycine biosynthesis III: 1, 2
- L-alanine degradation IV: 1, 1
- L-alanine degradation I: 1, 1
- ansatrienin biosynthesis: 1, 1
- PWY-8072: 1, 1
- UDP-N-acetyl-D-galactosamine biosynthesis I: 1, 0
- UDP-2,3-diacetamido-2,3-dideoxy-alpha-D-mannuronate biosynthesis: 1, 0
- UDP-N-acetyl-alpha-D-galactosaminuronate biosynthesis: 1, 0
- aminopropylcadaverine biosynthesis: 1, 0
- PWY0-1601: 1, 0
- lupanine biosynthesis: 1, 0
- desferrioxamine E biosynthesis: 1, 0
- desferrioxamine B biosynthesis: 1, 0
- bisucaberin biosynthesis: 1, 0
- L-asparagine biosynthesis II: 1, 1
- PWY-8419: 1, 1
- 4-hydroxy-2-nonenal detoxification: 1, 3
- S-(6-hydroxy-4-methylhexan-4-yl)-L-cysteinylglycine biosynthesis: 1, 3
- indole glucosinolate activation (intact plant cell): 1, 3
- glutathione biosynthesis: 1, 1
- ophthalmate biosynthesis: 1, 1
- sulfite oxidation I: 1, 1
- sulfite oxidation IV: 1, 1
- roseoflavin biosynthesis: 1, 1
- L-arginine degradation VII (arginase 3 pathway): 1, 0
- canavanine degradation: 1, 0
- putrescine biosynthesis III: 1, 0
- PWY4: 1, 1
- D-cycloserine biosynthesis: 1, 1
- PWY-8140: 1, 0
- betanidin degradation: 1, 1
- matairesinol biosynthesis: 1, 1
- sesamin biosynthesis: 1, 1
- justicidin B biosynthesis: 1, 1
- baicalein degradation (hydrogen peroxide detoxification): 1, 1
- luteolin triglucuronide degradation: 1, 1
- xanthommatin biosynthesis: 1, 1
- formaldehyde oxidation IV (thiol-independent): 1, 13
- creatinine degradation I: 1, 0
- thiamine salvage I: 1, 0
- phenylpropanoid biosynthesis, initial reactions: 1, 0
- ephedrine biosynthesis: 1, 0
- trans-cinnamoyl-CoA biosynthesis: 1, 0
- staphyloxanthin biosynthesis: 1, 2
- 4,4'-diapolycopenedioate biosynthesis: 1, 2
- PWY-8274: 1, 0
- 4-aminobutanoate degradation IV: 1, 19
- N-methylpyrrolidone degradation: 1, 19
- jadomycin biosynthesis: 1, 4
- L-cysteine degradation II: 1, 8
- nitroethane degradation: 1, 0
- 3-oxoadipate degradation: 1, 2
- 4-methylcatechol degradation (ortho cleavage): 1, 2
- thiosulfate oxidation I (to tetrathionate): 1, 0
- alginate biosynthesis I (algal): 1, 1
- alginate biosynthesis II (bacterial): 1, 1
- GDP-N-formyl-alpha-D-perosamine biosynthesis: 1, 1
- GDP-6-deoxy-D-talose biosynthesis: 1, 1
- GDP-D-perosamine biosynthesis: 1, 1
- GDP-L-colitose biosynthesis: 1, 1
- GDP-mycosamine biosynthesis: 1, 1
- PWY-8225: 1, 1
- L-cysteine biosynthesis VIII (Thermococcus kodakarensis): 1, 1
- L-cysteine biosynthesis IX (Trichomonas vaginalis): 1, 1
- pyrimidine nucleobases salvage I: 1, 0
- prenylated FMNH2 biosynthesis: 1, 1
- phosphatidylcholine biosynthesis I: 1, 1
- type IV lipoteichoic acid biosynthesis (S. pneumoniae): 1, 1
- cell-surface glycoconjugate-linked phosphocholine biosynthesis: 1, 1
- 2-deoxy-D-ribose degradation I: 1, 0
- L-arginine degradation III (arginine decarboxylase/agmatinase pathway): 1, 1
- putrescine biosynthesis I: 1, 1
- cannabinoid biosynthesis: 1, 1
- AC-BUT-COATRANS: 1, 0
- L-proline degradation II (reductive Stickland reaction): 1, 3
- sphingolipid biosynthesis (yeast): 1, 1
- 4-methylphenol degradation to protocatechuate: 1, 0
- bisphenol A degradation: 1, 0
- polybrominated dihydroxylated diphenyl ethers biosynthesis: 1, 0
- spongiadioxin C biosynthesis: 1, 0
- phenol degradation II (anaerobic): 1, 0
- CMP-2-keto-3-deoxy-D-glycero-D-galacto-nononate biosynthesis: 1, 1
- UDP-alpha-D-galacturonate biosynthesis I (from UDP-D-glucuronate): 1, 1
- L-ascorbate biosynthesis V (euglena, D-galacturonate pathway): 1, 1
- L-citrulline degradation: 1, 1
- S-methyl-5'-thioadenosine degradation IV: 1, 0
- autoinducer AI-2 biosynthesis I: 1, 0
- autoinducer AI-2 biosynthesis II (Vibrio): 1, 0
- S-methyl-5'-thioadenosine degradation I: 1, 0
- benzoate degradation II (aerobic and anaerobic): 1, 0
- aminopropanol phosphate biosynthesis II: 1, 1
- choline biosynthesis I: 1, 1
- phosphatidylethanolamine biosynthesis II: 1, 1
- UDP-beta-L-arabinose biosynthesis I (from UDP-alpha-D-xylose): 1, 0
- L-arabinose degradation I: 1, 1
- D-arabinose degradation II: 1, 1
- succinoglycan biosynthesis: 1, 0
- Salmonella enterica serotype O:4 O antigen biosynthesis (group B1): 1, 0
- Salmonella enterica serotype O:8 O antigen biosynthesis: 1, 0
- Salmonella enterica serotype O:9 O antigen biosynthesis: 1, 0
- Salmonella enterica serotype O:3,10 O antigen biosynthesis: 1, 0
- Salmonella enterica serotype O:9,46 O antigen biosynthesis: 1, 0
- Salmonella enterica serotype O:2 O antigen biosynthesis: 1, 0
- Salmonella enterica serotype O:9,46,27 O antigen biosynthesis: 1, 0
- Porphyromonas gingivalis O-LPS antigen biosynthesis: 1, 0
- D-galacturonate degradation I: 1, 1
- 4-deoxy-L-threo-hex-4-enopyranuronate degradation: 1, 1
- 3,6-anhydro-alpha-L-galactopyranose degradation: 1, 1
- phthalate degradation (aerobic): 1, 0
- D-arabitol degradation: 1, 1
- D-xylose degradation I: 1, 1
- geranyl diphosphate biosynthesis: 1, 0
- (3S)-linalool biosynthesis: 1, 0
- linalool biosynthesis I: 1, 0
- ipsdienol biosynthesis: 1, 0
- viridicatumtoxin biosynthesis: 1, 0
- (3R)-linalool biosynthesis: 1, 0
- taurine degradation III: 1, 7
- bacilysin biosynthesis: 1, 0
- chloramphenicol biosynthesis: 1, 3
- 3-dimethylallyl-4-hydroxybenzoate biosynthesis: 1, 1
- D-gluconate degradation: 1, 0
- homospermidine biosynthesis: 1, 1
- thiosulfate disproportionation IV (rhodanese): 1, 0
- L-arginine degradation XI: 1, 3
- geranylgeranyl diphosphate biosynthesis: 1, 0
- fusicoccin A biosynthesis: 1, 0
- plaunotol biosynthesis: 1, 0
- paspaline biosynthesis: 1, 0
- brassicicene C biosynthesis: 1, 0
- ophiobolin F biosynthesis: 1, 0
- ferulate degradation: 1, 5
- methylglyoxal degradation II: 1, 1
- fucose degradation: 1, 3
- DIBOA-glucoside biosynthesis: 1, 2
- (S,S)-butanediol degradation: 1, 0
- (S,S)-butanediol biosynthesis: 1, 0
- D-carnitine degradation II: 1, 2
- phenylethylamine degradation II: 1, 19
- styrene degradation: 1, 19
- phenylethanol degradation: 1, 19
- phenylacetate degradation II (anaerobic): 1, 0
- dimethylsulfoniopropanoate degradation I (cleavage): 1, 4
- 3-chlorobenzoate degradation III (via gentisate): 1, 0
- capsiconiate biosynthesis: 1, 2
- salicylate degradation IV: 1, 0
- protocatechuate degradation III (para-cleavage pathway): 1, 14
- 4-amino-3-hydroxybenzoate degradation: 1, 14
- 2,3-dihydroxybenzoate degradation: 1, 14
- phenylmercury acetate degradation: 1, 3
- L-ascorbate biosynthesis III: 1, 0
- 2-keto-L-gulonate biosynthesis: 1, 0
- D-galactose degradation II: 1, 0
- naphthalene degradation (aerobic): 1, 7
- carbaryl degradation: 1, 7
- (R,R)-butanediol degradation: 1, 1
- (R,R)-butanediol biosynthesis: 1, 1
- 5-hydroxymethylfurfural degradation: 1, 0
- furfural degradation: 1, 0
- cephalosporin C biosynthesis: 1, 0
- gallate biosynthesis: 1, 0
- quinate degradation I: 1, 0
- lanosterol biosynthesis: 1, 0
- mangrove triterpenoid biosynthesis: 1, 0
- PWY-8028: 1, 0
- 8-amino-7-oxononanoate biosynthesis II: 1, 2
- galactitol degradation: 1, 1
- lactose and galactose degradation I: 1, 1
- fructose degradation: 1, 1
- N-acetyl-D-galactosamine degradation: 1, 1
- D-galactosamine and N-acetyl-D-galactosamine degradation: 1, 1
- indolmycin biosynthesis: 1, 0
- phytate degradation II: 1, 2
- D-myo-inositol (1,3,4)-trisphosphate biosynthesis: 1, 2
- tetrahydromethanopterin biosynthesis: 1, 0
- 6-hydroxymethyl-dihydropterin diphosphate biosynthesis II (Methanocaldococcus): 1, 0
- quercetin sulfate biosynthesis: 1, 0
- chrysoeriol biosynthesis: 1, 0
- phenylpropanoids methylation (ice plant): 1, 0
- coumarin metabolism (to melilotic acid): 1, 3
- berberine biosynthesis: 1, 0
- sanguinarine and macarpine biosynthesis: 1, 0
- palmatine biosynthesis: 1, 0
- dehydroscoulerine biosynthesis: 1, 0
- noscapine biosynthesis: 1, 0
- chelerythrine biosynthesis: 1, 0
- coptisine biosynthesis: 1, 0
- epiberberine biosynthesis: 1, 0
- 5-nitroanthranilate degradation: 1, 0
- limonene degradation III (to perillate): 1, 0
- mimosine biosynthesis: 1, 0
- 2-aminoethylphosphonate degradation II: 1, 1
- 2-aminoethylphosphonate biosynthesis: 1, 1
- CMP-N-acetylneuraminate biosynthesis I (eukaryotes): 1, 1
- Kdo transfer to lipid IVA II: 1, 0
- Kdo transfer to lipid IVA (Vibrio cholerae serogroup O1 El Tor): 1, 0
- adenosylcobinamide-GDP salvage from assorted adenosylcobamides: 1, 0
- 4-toluenesulfonate degradation I: 1, 8
- benzoyl-CoA degradation III (anaerobic): 1, 1
- taurine degradation IV: 1, 2
- carbazole degradation: 1, 1
- 4-aminobenzoate biosynthesis II: 1, 1
- PWY-8292: 1, 1
- taurine degradation I: 1, 3
- dibenzothiophene desulfurization: 1, 0
- acetone degradation II (to acetoacetate): 1, 2
- coenzyme M biosynthesis I: 1, 0
- sulfoquinovosyl diacylglycerol biosynthesis: 1, 1
- sulfoacetaldehyde degradation II: 1, 4
- fatty acid biosynthesis (plant mitochondria): 1, 8
- mupirocin biosynthesis: 1, 8
- bryostatin biosynthesis: 1, 8
- pederin biosynthesis: 1, 8
- PWY-8438: 1, 8
- L-glutamate biosynthesis V: 1, 1
- acyl-CoA hydrolysis: 1, 0
- firefly bioluminescence: 1, 0
- nitrate reduction VI (assimilatory): 1, 0
- photosynthesis light reactions: 1, 1
- PYR-ACCOA-FROX: 1, 0
- acyl carrier protein activation: 1, 0
- acyl carrier protein metabolism: 1, 0
- petrobactin biosynthesis: 1, 0
- D-myo-inositol (1,4,5)-trisphosphate biosynthesis: 1, 0
- 3-phosphoinositide biosynthesis: 1, 0
- phosphatidylinositol biosynthesis II (eukaryotes): 1, 0
- NADH to cytochrome bo oxidase electron transfer II: 1, 6
- nitrate reduction VIIIb (dissimilatory): 1, 6
- menaquinol-4 biosynthesis II: 1, 6
- sorgoleone biosynthesis: 1, 1
- protein citrullination: 1, 0
- queuosine biosynthesis: 1, 1
- queuosine biosynthesis III (queuosine salvage): 1, 1
- PWY0-501-1: 1, 1
- lipoate biosynthesis and incorporation I: 1, 1
- lipoate biosynthesis and incorporation III (Bacillus): 1, 1
- lipoate biosynthesis and incorporation (yeast): 1, 1
- D-arginine degradation: 1, 2
- 2-O-alpha-mannosyl-D-glycerate degradation: 1, 1
- octaprenyl diphosphate biosynthesis: 1, 1
- pyruvate to cytochrome bo oxidase electron transfer: 1, 1
- acetoin degradation: 1, 2
- methanogenesis from methylamine: 1, 1
- methanogenesis from dimethylamine: 1, 1
- methanogenesis from trimethylamine: 1, 1
- all-trans-decaprenyl diphosphate biosynthesis: 1, 0
- L-malate degradation I: 1, 3
- geranyl acetate biosynthesis: 1, 0
- volatile esters biosynthesis (during fruit ripening): 1, 0
- hexaprenyl diphosphate biosynthesis: 1, 0
- 4-toluenecarboxylate degradation: 1, 0
- L-carnitine degradation I: 1, 0
- citrate lyase activation: 1, 0
- 2-nitrophenol degradation: 1, 0
- L-homomethionine biosynthesis: 1, 0
- dimethylsulfoniopropanoate biosynthesis III (algae and phytoplankton): 1, 0
- mannitol degradation I: 1, 0
- trans-4-hydroxy-L-proline degradation I: 1, 3
- tRNA splicing I: 1, 0
- dimethyl sulfoxide degradation: 1, 1
- coenzyme B/coenzyme M regeneration V (formate-dependent): 1, 1
- sulfoquinovose degradation III: 1, 0
- sulfoquinovose degradation V: 1, 0
- sulfoquinovose degradation VI: 1, 0

Biomass reaction Bacterial Gram-negative biomass reaction: 34.9229 H2O + 0.00394668 TPP + 0.00394668 Putrescine + 0.00394668 Riboflavin + 0.00729445 Fe2+ + 0.00729445 fe3 + 40.1655 ATP + 0.00394668 NAD + 0.249808 L-Glutamate + 0.249808 L-Glutamine + 0.00394668 GSH + 0.00394668 NADP + 0.00394668 CoA + 0.136423 UTP + 0.00394668 FAD + 0.00394668 Pyridoxal phosphate + 0.145888 L-Methionine + 0.00394668 S-Adenosyl-L-methionine + 0.204842 L-Serine + 0.487625 L-Alanine + 0.203372 GTP + 0.228824 L-Aspartate + 0.581552 Glycine + 0.325749 L-Lysine + 0.228824 L-Asparagine + 0.00729445 Sulfate + 0.280784 L-Arginine + 0.126318 CTP + 0.0539585 L-Tryptophan + 0.175865 L-Phenylalanine + 0.130899 L-Tyrosine + 0.240815 L-Threonine + 0.0869331 L-Cysteine + 0.00394668 Tetrahydrofolate + 0.00394668 10-Formyltetrahydrofolate + 0.427671 L-Leucine + 0.0246833 dATP + 0.0899308 L-Histidine + 0.401691 L-Valine + 0.209839 L-Proline + 0.0254861 dGTP + 0.00394668 Spermidine + 0.0246833 TTP + 0.275788 L-Isoleucine + 0.0254861 dCTP + 0.00394668 Siroheme + 0.00729445 Mg + 0.00729445 Co2+ + 0.00729445 Cl- + 0.013799 Bactoprenyl diphosphate + 0.00394668 Heme + 0.00729445 Mn2+ + 0.00729445 Zn2+ + 0.00394668 ACP + 0.00729445 Ca2+ + 0.00729445 Cu2+ + 0.00729445 K+ + 0.00394668 Calomide + 0.0104044 Phosphatidylglycerol dioctadecanoyl + 0.0104044 phosphatidylethanolamine dioctadecanoyl + 0.0104044 Diisoheptadecanoylphosphatidylethanolamine + 0.0104044 Dianteisoheptadecanoylphosphatidylethanolamine + 0.0104044 Diisoheptadecanoylphosphatidylglycerol + 0.0104044 Dianteisoheptadecanoylphosphatidylglycerol + 0.00394668 5-Methyltetrahydrofolate + 0.0104044 Stearoylcardiolipin (B. subtilis) + 0.0104044 Isoheptadecanoylcardiolipin (B. subtilis) + 0.0104044 Anteisoheptadecanoylcardiolipin (B. subtilis) + 0.013799 core oligosaccharide lipid A + 0.013799 Peptidoglycan polymer (n subunits) => 0.731928 PPi + 39.9927 Phosphate + 40 H+ + 40 ADP + 0.00394668 Dimethylbenzimidazole + 0.00394668 Cobinamide + 0.00394668 apo-ACP + 0.013799 Peptidoglycan polymer (n-1 subunits) + Biomass

Biomass reaction Biomass pseudo reaction: => 5 D-Glucose + 5 D-Fructose + 100 O2 + 100 NH3 + 100 Phosphate + 100 H2O + 100 H+ + 100 Na+ + 100 K+ + 100 Cl- + 100 Fe2+ + 100 fe3 + 100 Co2+ + 100 Mg + 100 Sulfate + 100 H2S + 100 Zn2+ + 100 Cu2+ + 100 Putrescine + 100 Ca2+